Organism: Oryza brachyantha
Source: MapMan bin assignment (PLAZA 5.0)

Genes assigned to this bin (1):
- OB05G28810

MapMan bin: Cell wall organisation > lignin > monolignol biosynthesis > p-coumaroyl shikimate/quinate 3'-hydroxylase (C3'H)
Identifier: 21.6.1.2
Parent bin: Cell wall organisation > lignin > monolignol biosynthesis
